# Pyrimidine metabolism - Halopiger xanaduensis
KEGG pathway hxa00240
Organism: Halopiger xanaduensis (Prokaryotes > Archaea > Methanobacteriota > Halopiger)
Genes are placed on KEGG's reference pathway by orthology. The organism may not use every step.
Class: Metabolism > Nucleotide metabolism

[Pyrimidine ribonucleotide biosynthesis, UMP => UDP/UTP,CDP/CTP (module M00052, complete in this genome)]
(1) UMP <=> UDP. ATP + UMP <=> ADP + UDP (R00158, EC 2.7.4.22). Catalysed by uridylate kinase: Halxa_3473.
(2) UDP <=> UTP. ATP + UDP <=> ADP + UTP (R00156, EC 2.7.4.6). Catalysed by nucleoside-diphosphate kinase: Halxa_0714.
(3) UTP => CTP. ATP + UTP + Ammonia <=> ADP + Orthophosphate + CTP (R00571, EC 6.3.4.2). Catalysed by CTP synthase: Halxa_3633. Alternatively: ATP + UTP + L-Glutamine + H2O <=> ADP + Orthophosphate + CTP + L-Glutamate (R00573, EC 6.3.4.2). Catalysed by CTP synthase: Halxa_3633.
(4) CTP <=> CDP. ATP + CDP <=> ADP + CTP (R00570, EC 2.7.4.6). Catalysed by nucleoside-diphosphate kinase: Halxa_0714.

[Pyrimidine deoxyribonucleotide biosynthesis, UDP => dTTP (module M00938, partly present)]
(1) UDP => dUDP. dUDP + Thioredoxin disulfide + H2O <=> Thioredoxin + UDP (R02018, EC 1.17.4.1). Catalysed by ribonucleoside-diphosphate reductase alpha chain: Halxa_1089.
(2) dUDP <=> dUTP. ATP + dUDP <=> ADP + dUTP (R02331, EC 2.7.4.6). Catalysed by nucleoside-diphosphate kinase: Halxa_0714.
(3) dUTP => dUMP. dUTP + H2O <=> dUMP + Diphosphate (R02100, EC 3.6.1.23). Catalysed by dUTP diphosphatase: Halxa_3559.
(4) dUMP => dTMP. dUMP + 5,10-Methylenetetrahydrofolate <=> Dihydrofolate + dTMP (R02101, EC 2.1.1.45). Catalysed by thymidylate synthase: Halxa_3108.
(5) dTMP => dTDP. ATP + dTMP <=> ADP + dTDP (R02094, EC 2.7.4.9). Catalysed by dTMP kinase: Halxa_1901.
(6) dTDP <=> dTTP. ATP + dTDP <=> ADP + dTTP (R02093, EC 2.7.4.6). Catalysed by nucleoside-diphosphate kinase: Halxa_0714.

[De novo pyrimidine biosynthesis, glutamine (+ PRPP) => UMP (module M00051, partly present)]
(1) L-Glutamine => Carbamoyl phosphate. 2 ATP + L-Glutamine + HCO3- + H2O <=> 2 ADP + Orthophosphate + L-Glutamate + Carbamoyl phosphate (R00575, EC 6.3.5.5). Catalysed by carbamoyl-phosphate synthase large subunit: Halxa_3859; carbamoyl-phosphate synthase small subunit: Halxa_3645.
(2) Carbamoyl phosphate => N-Carbamoyl-L-aspartate. Carbamoyl phosphate + L-Aspartate <=> Orthophosphate + N-Carbamoyl-L-aspartate (R01397, EC 2.1.3.2). Catalysed by aspartate carbamoyltransferase catalytic subunit: Halxa_3194; aspartate carbamoyltransferase regulatory subunit: Halxa_3195.
(3) N-Carbamoyl-L-aspartate <=> (S)-Dihydroorotate. Reaction R01993. No gene is listed for this step.
(4) (S)-Dihydroorotate <=> Orotate. (S)-Dihydroorotate + Quinone <=> Orotate + Hydroquinone (R01868, EC 1.3.5.2). Catalysed by dihydroorotate dehydrogenase: Halxa_3031.
(5) Orotate + 5-Phospho-alpha-D-ribose 1-diphosphate <=> Orotidine 5'-phosphate. Orotidine 5'-phosphate + Diphosphate <=> Orotate + 5-Phospho-alpha-D-ribose 1-diphosphate (R01870, EC 2.4.2.10). Catalysed by orotate phosphoribosyltransferase: Halxa_2274.
(6) Orotidine 5'-phosphate => UMP. Orotidine 5'-phosphate <=> UMP + CO2 (R00965, EC 4.1.1.23). Catalysed by orotidine-5'-phosphate decarboxylase: Halxa_1043.

[Deoxyribonucleotide biosynthesis, ADP/GDP/CDP/UDP => dATP/dGTP/dCTP/dUTP (module M00053, partly present)]
(1) ADP => dADP. dADP + Thioredoxin disulfide + H2O <=> Thioredoxin + ADP (R02017, EC 1.17.4.1). Catalysed by ribonucleoside-diphosphate reductase alpha chain: Halxa_1089.
(2) dADP => dATP. ATP + dADP <=> ADP + dATP (R01137, EC 2.7.4.6). Catalysed by nucleoside-diphosphate kinase: Halxa_0714.
(3) New starting compound: GDP => dGDP. dGDP + Thioredoxin disulfide + H2O <=> GDP + Thioredoxin (R02019, EC 1.17.4.1). Catalysed by ribonucleoside-diphosphate reductase alpha chain: Halxa_1089.
(4) dGDP => dGTP. ATP + dGDP <=> ADP + dGTP (R01857, EC 2.7.4.6). Catalysed by nucleoside-diphosphate kinase: Halxa_0714.
(5) New starting compound: CDP => dCDP. dCDP + Thioredoxin disulfide + H2O <=> Thioredoxin + CDP (R02024, EC 1.17.4.1). Catalysed by ribonucleoside-diphosphate reductase alpha chain: Halxa_1089.
(6) dCDP <=> dCTP. ATP + dCDP <=> ADP + dCTP (R02326, EC 2.7.4.6). Catalysed by nucleoside-diphosphate kinase: Halxa_0714.
(7) New starting compound: UDP => dUDP. Reaction R02018 (Halxa_1089), as in step 1 of module M00938.
(8) dUDP <=> dUTP. Reaction R02331 (Halxa_0714), as in step 2 of module M00938.

[Further reactions]
Uracil => UMP. UMP + Diphosphate <=> Uracil + 5-Phospho-alpha-D-ribose 1-diphosphate (R00966, EC 2.4.2.9). Catalysed by uracil phosphoribosyltransferase: Halxa_1188.
UMP => Uridine. UMP + H2O <=> Uridine + Orthophosphate (R00963, EC 3.1.3.5, 3.1.3.-). Catalysed by 5'/3'-nucleotidase: Halxa_2840; pyrimidine 5'-nucleotidase: Halxa_4000; 5'-nucleotidase / UDP-sugar diphosphatase: Halxa_1602, Halxa_1916.
Uridine => UMP. ATP + Uridine <=> ADP + UMP (R00964, EC 2.7.1.48). Catalysed by uridine kinase: Halxa_2007.
Uridine => UMP. UTP + Uridine <=> UDP + UMP (R00967). Catalysed by uridine kinase: Halxa_2007.
Uridine => UMP. GTP + Uridine <=> GDP + UMP (R00968, EC 2.7.1.48). Catalysed by uridine kinase: Halxa_2007.
Uridine => UMP. ITP + Uridine <=> IDP + UMP (R00970). Catalysed by uridine kinase: Halxa_2007.
Uridine <=> Uracil. Uridine + Orthophosphate <=> Uracil + alpha-D-Ribose 1-phosphate (R01876, EC 2.4.2.3). Catalysed by uridine phosphorylase: Halxa_2773.
Uridine => UMP. dGTP + Uridine <=> dGDP + UMP (R01880). Catalysed by uridine kinase: Halxa_2007.
Uridine => UMP. dTTP + Uridine <=> dTDP + UMP (R02097). Catalysed by uridine kinase: Halxa_2007.
Uridine => UMP. dCTP + Uridine <=> dCDP + UMP (R02327). Catalysed by uridine kinase: Halxa_2007.
Uridine => UMP. dUTP + Uridine <=> dUDP + UMP (R02332). Catalysed by uridine kinase: Halxa_2007.
dUMP => dUDP. ATP + dUMP <=> ADP + dUDP (R02098, EC 2.7.4.9). Catalysed by dTMP kinase: Halxa_1901.
dUMP => Deoxyuridine. dUMP + H2O <=> Deoxyuridine + Orthophosphate (R02102, EC 3.1.3.5, 3.1.3.-). Catalysed by 5'/3'-nucleotidase: Halxa_2840; pyrimidine 5'-nucleotidase: Halxa_4000; 5'-nucleotidase / UDP-sugar diphosphatase: Halxa_1602, Halxa_1916.
Deoxyuridine <=> Uracil. Deoxyuridine + Orthophosphate <=> Uracil + 2-Deoxy-D-ribose 1-phosphate (R02484, EC 2.4.2.3). Catalysed by uridine phosphorylase: Halxa_2773.
dTMP => Thymidine. dTMP + H2O <=> Thymidine + Orthophosphate (R01569, EC 3.1.3.5, 3.1.3.-). Catalysed by 5'/3'-nucleotidase: Halxa_2840; pyrimidine 5'-nucleotidase: Halxa_4000; 5'-nucleotidase / UDP-sugar diphosphatase: Halxa_1602, Halxa_1916.
Cytidine => CMP. ATP + Cytidine <=> ADP + CMP (R00513, EC 2.7.1.48). Catalysed by uridine kinase: Halxa_2007.
CMP => Cytidine. CMP + H2O <=> Cytidine + Orthophosphate (R00511, EC 3.1.3.5, 3.1.3.-). Catalysed by 5'/3'-nucleotidase: Halxa_2840; pyrimidine 5'-nucleotidase: Halxa_4000; 5'-nucleotidase / UDP-sugar diphosphatase: Halxa_1602, Halxa_1916.
Cytidine => CMP. UTP + Cytidine <=> UDP + CMP (R00516). Catalysed by uridine kinase: Halxa_2007.
CMP <=> CDP. ATP + CMP <=> ADP + CDP (R00512, EC 2.7.4.25). Catalysed by CMP/dCMP kinase: Halxa_0931, Halxa_4284.
dCMP => Deoxycytidine. dCMP + H2O <=> Deoxycytidine + Orthophosphate (R01664, EC 3.1.3.5, 3.1.3.-). Catalysed by 5'/3'-nucleotidase: Halxa_2840; pyrimidine 5'-nucleotidase: Halxa_4000; 5'-nucleotidase / UDP-sugar diphosphatase: Halxa_1602, Halxa_1916.
dCMP <=> dCDP. ATP + dCMP <=> ADP + dCDP (R01665, EC 2.7.4.25). Catalysed by CMP/dCMP kinase: Halxa_0931, Halxa_4284.
2'-Deoxy-5-hydroxymethylcytidine-5'-diphosphate => 2'-Deoxy-5-hydroxymethylcytidine-5'-triphosphate. 2'-Deoxy-5-hydroxymethylcytidine-5'-diphosphate + ATP <=> 2'-Deoxy-5-hydroxymethylcytidine-5'-triphosphate + ADP (R00139, EC 2.7.4.6). Catalysed by nucleoside-diphosphate kinase: Halxa_0714.
Deoxycytidine => Deoxyuridine. Deoxycytidine + H2O <=> Deoxyuridine + Ammonia (R02485, EC 3.5.4.5). Catalysed by cytidine deaminase: Halxa_2771.
dCTP => dUTP. dCTP + H2O <=> dUTP + Ammonia (R02325, EC 3.5.4.13). Catalysed by dCTP deaminase: Halxa_2854.
Cytidine => CMP. GTP + Cytidine <=> GDP + CMP (R00517, EC 2.7.1.48). Catalysed by uridine kinase: Halxa_2007.
Cytidine => CMP. dATP + Cytidine <=> dADP + CMP (R01548). Catalysed by uridine kinase: Halxa_2007.
Cytidine => Uridine. Cytidine + H2O <=> Uridine + Ammonia (R01878, EC 3.5.4.5). Catalysed by cytidine deaminase: Halxa_2771.
Cytidine => CMP. dGTP + Cytidine <=> dGDP + CMP (R02091). Catalysed by uridine kinase: Halxa_2007.
Cytidine => CMP. dCTP + Cytidine <=> dCDP + CMP (R02371). Catalysed by uridine kinase: Halxa_2007.
Cytidine => CMP. dUTP + Cytidine <=> dUDP + CMP (R02372). Catalysed by uridine kinase: Halxa_2007.
3'-UMP => Uridine. 3'-UMP + H2O <=> Uridine + Orthophosphate (R01877, EC 3.1.3.6). Catalysed by 5'/3'-nucleotidase: Halxa_2840.
3'-CMP => Cytidine. 3'-CMP + H2O <=> Cytidine + Orthophosphate (R02370, EC 3.1.3.6). Catalysed by 5'/3'-nucleotidase: Halxa_2840.

[Modules complete in this genome]
Pyrimidine ribonucleotide biosynthesis, UMP => UDP/UTP,CDP/CTP (M00052)
Pentose bisphosphate pathway (nucleoside degradation), archaea, nucleoside/NMP => 3-PGA/glycerone phosphate (M00968)
